Carotenoid biosynthesis - Pseudolabrys taiwanensis
KEGG pathway ptaw00906
Organism: Pseudolabrys taiwanensis (Prokaryotes > Bacteria > Alphaproteobacteria > Pseudolabrys)
The steps and any description are KEGG's general ones. This genome's genes are matched to them by orthology.
Class: Metabolism > Metabolism of terpenoids and polyketides

Reactions
* Geranylgeranyl diphosphate => Prephytoene diphosphate. 2 Geranylgeranyl diphosphate <=> Diphosphate + Prephytoene diphosphate (R02065, EC 2.5.1.32). Catalysed by 15-cis-phytoene synthase: DW352_06000.
* Prephytoene diphosphate => 15-cis-Phytoene. Prephytoene diphosphate <=> Diphosphate + 15-cis-Phytoene (R04218, EC 2.5.1.32). Catalysed by 15-cis-phytoene synthase: DW352_06000.
* Prephytoene diphosphate => 15-cis-Phytoene. Prephytoene diphosphate <=> all-trans-Phytoene + Diphosphate (R07270, EC 2.5.1.32). Catalysed by 15-cis-phytoene synthase: DW352_06000.
